Organism: Xiphophorus couchianus. Proteins placed by automatic annotation (unreviewed entries).

Other members. Genes: ENSXCOG00000000377.1 (A0A3B5KJS8), ENSXCOG00000008676.1 (A0A3B5LUJ5), PHKB (A0A3B5MJK3), ENSXCOG00000018465.1 (A0A3B5MMD4)

Pathway: glycogen metabolism (glycan biosynthesis) in Xiphophorus couchianus.
